Neomycin, kanamycin and gentamicin biosynthesis - Alligator sinensis (Chinese alligator)
KEGG pathway asn00524
Organism: Alligator sinensis (Chinese alligator) (Eukaryotes > Animals > Reptiles > Crocodylia)
The steps and any description are KEGG's general ones. This genome's genes are matched to them by orthology.
Class: Metabolism > Biosynthesis of other secondary metabolites

[Reactions]
- D-Glucose => D-Glucose 6-phosphate. ATP + D-Glucose <=> ADP + D-Glucose 6-phosphate (R00299, EC 2.7.1.1, 2.7.1.2). Catalysed by hexokinase: HK1 (102374810), 102375051, 102385635, 102370019, 102369501; glucokinase: GCK (102373336).

[Compounds on the reference map, across all species]
L-Glutamate; UDP-glucose; D-Glucose; UDP-N-acetyl-alpha-D-glucosamine; D-Glucose 6-phosphate; Acyl-carrier protein; Tobramycin; Kanamycin B; Paromomycin; Gentamicin C1a; Neamine; Apramycin; Neomycin B; Paromamine; Ribostamycin; Kanamycin A; Kanamycin C; Gentamicin A; Gentamicin C2; 2-Deoxystreptamine; Gentamicin C1; UDP-3-ketoglucose; UDP-kanosamine; Neomycin C; 2-Deoxy-scyllo-inosose; 2-Deoxy-scyllo-inosamine; 3-Amino-2,3-dideoxy-scyllo-inosose; 2'-N-Acetylparomamine; 6'-Dehydro-6'-oxoparomamine; Xylostasin; Butirosin A; Butirosin B; 2'''-N-Acetyl-6'''-deamino-6'''-hydroxyneomycin C; 6'''-Deamino-6'''-hydroxyneomycin C; 6'''-Deamino-6'''-oxoneomycin C; Gentamicin A2; Gentamicin X2; Antibiotic G-418; Antibiotic JI-20A; Antibiotic JI-20B; Gentamicin C2b; Lividomycin A; Paromomycin II; Oxyapramycin; Nebramycin factor 4; Nebramycin 5'; 5-Ribosylparomamine; Lividomycin B; 5''-Phosphoribostamycin; gamma-L-Glutamyl-butirosin B; gamma-L-Glutamyl-[acp]; 4-Aminobutyryl-[acp]; 4-(gamma-L-Glutamylamino)butanoyl-[acp]; 4-(gamma-L-Glutamylamino)-(2S)-2-hydroxybutanoyl-[acp]; 2'-Deamino-2'-hydroxyneamine; 2'-Deamino-2'-hydroxy-6'-dehydroparomamine; 2'-Deamino-2'-hydroxyparomamine; 2'-Dehydrokanamycin A; Kanamycin X; 6''-O-Carbamoylkanamycin A; 3''-Oxoribostamycin; 6'-Oxokanamycin X; 6'-Oxokanamycin C; Kanamycin D; 3''-Deamino-3''-hydroxykanamycin B; Lividamine; 6'-Oxolividamine; 4'-Oxolividamine; 4'-Oxonebramine; Nebramine; 5''-Phosphoribosylparomamine; 2'''-N-Acetyl-6'''-deamino-6'''-hydroxyparomomycin II; 6'''-Deamino-6'''-hydroxyparomomycin II; 6'''-Deamino-6'''-oxoparomomycin II; 5'''-epi-Lividomycin B; 3''-Oxogentamicin A2; 3''-Amino-3''-deoxygentamicin A2; 6'-Oxogentamicin X2; 6'-Oxo-G418; Antibiotic JI-20Ba; Gentamicin C2a

[Related pathways]
- Amino sugar and nucleotide sugar metabolism
